MapMan bin: Solute transport > carrier-mediated transport > BART superfamily > BASS family > small solute transporter (BASS)
Species: Olea europaea
Database: MapMan bin assignment (PLAZA 5.0)
Identifier: 24.2.5.1.2
Parent bin: Solute transport > carrier-mediated transport > BART superfamily > BASS family

Genes assigned to this bin (1):
- Oeu026579.1
